L-cysteine biosynthesis in Aminicella lysinilytica

Class: Amino-acid biosynthesis. Proteins placed by automatic annotation (unreviewed entries).

Sub-pathway: L-cysteine from L-serine
Step 1 of 2: serine O-acetyltransferase (EC 2.3.1.30). Genes: EV211_11034 (A0A4R6Q6S0)
  L-serine + acetyl-CoA = O-acetyl-L-serine + CoA [RHEA:24560]
Step 2 of 2: cysteine synthase (EC 2.5.1.47). Genes: EV211_10384 (A0A4R6QBZ1)
  O-acetyl-L-serine + hydrogen sulfide = L-cysteine + acetate [RHEA:14829]
